A KEGG organism pathway
Organism: Trueperella pyogenes TP6375 (Prokaryotes > Bacteria > Actinomycetota > Trueperella)
Derived from the reference map by orthology, which does not show that the pathway is active here.

[Reactions]
  L-Tyrosine <=> 3-(4-Hydroxyphenyl)pyruvate. L-Tyrosine + 2-Oxoglutarate <=> 3-(4-Hydroxyphenyl)pyruvate + L-Glutamate (R00734, EC 2.6.1.1, 2.6.1.9). Catalysed by aspartate aminotransferase: CQ11_04870; histidinol-phosphate aminotransferase: CQ11_02680, CQ11_06770.

The pathway described above: Tyrosine metabolism - Trueperella pyogenes TP6375
KEGG pathway tpy00350
Class: Metabolism > Amino acid metabolism
